A KEGG organism pathway
Organism: Haliotis asinina (tropical abalone) (Eukaryotes > Animals > other Protostomes > Mollusks)
Genes are placed on KEGG's reference pathway by orthology. The organism may not use every step.
Only part of this genome's gene assignments is listed here.

## Reactions
* Thiamin monophosphate => Thiamine. Thiamin monophosphate + H2O <=> Thiamine + Orthophosphate (R02135, EC 3.1.3.1, 3.1.3.2). Catalysed by alkaline phosphatase: 137268238, 137268439; low molecular weight phosphotyrosine protein phosphatase: 137261039.
* Thiamine => Thiamin diphosphate. ATP + Thiamine <=> AMP + Thiamin diphosphate (R00619, EC 2.7.6.2). Catalysed by thiamine pyrophosphokinase: 137298250.
* Thiamin diphosphate => Thiamin monophosphate. Thiamin diphosphate + H2O <=> Thiamin monophosphate + Orthophosphate (R00615, EC 3.6.1.15). Catalysed by nucleoside-triphosphatase: 137294109.
* [Enzyme]-cysteine + L-Cysteine => [Enzyme]-S-sulfanylcysteine. [Enzyme]-cysteine + L-Cysteine <=> [Enzyme]-S-sulfanylcysteine + L-Alanine (R07460, EC 2.8.1.7). Catalysed by cysteine desulfurase: 137258495.

The pathway described above: Thiamine metabolism - Haliotis asinina (tropical abalone)
KEGG pathway hasi00730
Class: Metabolism > Metabolism of cofactors and vitamins
